Organism: Colletotrichum graminicola M1.001. Proteins placed by automatic annotation (unreviewed entries).

Sub-pathway: CO(2) and NH(3) from urea (urease route)
Step 1 of 1: urease (EC 3.5.1.5). Genes: GLRG_00633 (E3Q4H7)
  urea + 2 H2O + H(+) = hydrogencarbonate + 2 NH4(+) [RHEA:20557]

Pathway: urea degradation (nitrogen metabolism) in Colletotrichum graminicola M1.001.
